AGORA2 Actinomyces oris T14V: NAD metabolism
Organism: Actinomyces oris T14V
11 reactions and 9 genes.

reaction | equation | compartment | EC | gene rule | PMID
NAD Kinase | ATP + Nicotinamide adenine dinucleotide -> ADP + proton + Nicotinamide adenine dinucleotide phosphate | cytosol | 2.7.1.23 | Actinomyces_oris_T14V__.RAST.CDS.2137 | -
NAD kinase (dTTP) | dTTP + Nicotinamide adenine dinucleotide -> dTDP + proton + Nicotinamide adenine dinucleotide phosphate | cytosol | 2.7.1.23 | Actinomyces_oris_T14V__.RAST.CDS.2137 | -
Purine-Nucleoside Phosphorylase | hydrogenphosphate + N-Ribosylnicotinamide <-> proton + Nicotinamide + alpha-D-Ribose 1-phosphate | cytosol | 2.4.2.-, 2.4.2.1 | Actinomyces_oris_T14V__.RAST.CDS.880 or Actinomyces_oris_T14V__.RAST.CDS.2600 or Actinomyces_oris_T14V__.RAST.CDS.207 | -
nicotinamidase | Water + Nicotinamide -> Nicotinate + Ammonium | cytosol | 3.5.1.19 | Actinomyces_oris_T14V__.RAST.CDS.1356 | -
NAPRTase | proton + Nicotinate + 5-Phospho-alpha-D-ribose 1-diphosphate -> Nicotinate D-ribonucleotide + Diphosphate | cytosol | 2.4.2.11 | Actinomyces_oris_T14V__.RAST.CDS.118 | -
Nicotinate-Nucleotide Adenylyltransferase | ATP + proton + Nicotinate D-ribonucleotide -> Deamino-NAD+ + Diphosphate | cytosol | 2.7.7.1, 2.7.7.18 | Actinomyces_oris_T14V__.RAST.CDS.2 | -
NAD synthase (nh3) | ATP + Deamino-NAD+ + Ammonium -> AMP + proton + Nicotinamide adenine dinucleotide + Diphosphate | cytosol | 6.3.1.5, 6.3.5.1 | Actinomyces_oris_T14V__.RAST.CDS.1268 | -
NAD Synthase (Glutamine-Hydrolysing) | ATP + Deamino-NAD+ + L-glutamine + Water -> AMP + L-glutamate + proton + Nicotinamide adenine dinucleotide + Diphosphate | cytosol | 6.3.5.1 | Actinomyces_oris_T14V__.RAST.CDS.1268 | -
Nicotinate-nucleotide dimethylbenzimidazole phosphoribosyltransferase | 5,6-Dimethylbenzimidazole + Nicotinate D-ribonucleotide -> N1-(5-Phospho-alpha-D-ribosyl)-5,6-dimethylbenzimidazole + proton + Nicotinate | cytosol | 2.4.2.21 | - | -
nucleotide phosphatase | proton + Nicotinate + alpha-D-Ribose 1-phosphate <-> Nicotinate D-ribonucleoside + hydrogenphosphate | cytosol | 2.4.2.1 | Actinomyces_oris_T14V__.RAST.CDS.2600 or Actinomyces_oris_T14V__.RAST.CDS.207 or Actinomyces_oris_T14V__.RAST.CDS.880 | -
Nicotinate D-Ribonucleotide Phosphohydrolase | Water + Nicotinate D-ribonucleotide -> Nicotinate D-ribonucleoside + hydrogenphosphate | cytosol | 3.1.3.-, 3.1.3.5 | Actinomyces_oris_T14V__.RAST.CDS.658 | -

Genes: Actinomyces_oris_T14V__.RAST.CDS.2137, Actinomyces_oris_T14V__.RAST.CDS.1268, Actinomyces_oris_T14V__.RAST.CDS.118, Actinomyces_oris_T14V__.RAST.CDS.1356, Actinomyces_oris_T14V__.RAST.CDS.2, Actinomyces_oris_T14V__.RAST.CDS.2600, Actinomyces_oris_T14V__.RAST.CDS.207, Actinomyces_oris_T14V__.RAST.CDS.880, Actinomyces_oris_T14V__.RAST.CDS.658